A KEGG organism pathway
Organism: Candidatus Solibacter usitatus (Prokaryotes > Bacteria > Acidobacteriota > Solibacter)
Projected from a reference pathway through KEGG orthologs, so not all of it need apply to this organism.

## Reactions
* L-Methionine => S-Adenosyl-L-methionine. Orthophosphate + Diphosphate + S-Adenosyl-L-methionine <=> ATP + L-Methionine + H2O (R00177, EC 2.5.1.6). Catalysed by S-adenosylmethionine synthetase: Acid_1686, Acid_5274.
* cis-beta-D-Glucosyl-2-hydroxycinnamate => cis-2-Hydroxycinnamate. cis-beta-D-Glucosyl-2-hydroxycinnamate + H2O <=> cis-2-Hydroxycinnamate + D-Glucose (R04998, EC 3.2.1.21). Catalysed by beta-glucosidase: Acid_2660, Acid_5006, Acid_6936; beta-glucosidase: Acid_2768.
* 3-Dehydroshikimate => 3,5-Dehydroshikimate. 3-Dehydroshikimate + NADP+ <=> 3,5-Dehydroshikimate + NADPH + H+ (R12885, EC 1.1.1.25). Catalysed by 3-dehydroquinate dehydratase / shikimate dehydrogenase: Acid_7159.

The pathway described above: Biosynthesis of various plant secondary metabolites - Candidatus Solibacter usitatus
KEGG pathway sus00999
Class: Metabolism > Biosynthesis of other secondary metabolites
